# Valine, leucine and isoleucine degradation - Acinetobacter ursingii
KEGG pathway aug00280
Organism: Acinetobacter ursingii (Prokaryotes > Bacteria > other Gammaproteobacteria > Acinetobacter)
The steps and any description are KEGG's general ones. This genome's genes are matched to them by orthology.
Only part of this genome's gene assignments is listed here.
Class: Metabolism > Amino acid metabolism

[Reactions]
L-Leucine <=> 4-Methyl-2-oxopentanoate. L-Leucine + 2-Oxoglutarate <=> 4-Methyl-2-oxopentanoate + L-Glutamate (R01090, EC 2.6.1.42). Catalysed by branched-chain amino acid aminotransferase: URS_0308.
Enzyme N6-(dihydrolipoyl)lysine => Enzyme N6-(lipoyl)lysine. Enzyme N6-(dihydrolipoyl)lysine + NAD+ <=> Enzyme N6-(lipoyl)lysine + NADH + H+ (R07618, EC 1.8.1.4). Catalysed by dihydrolipoyl dehydrogenase: URS_1625, URS_1892.
3-Methylbutanoyl-CoA => 3-Methylcrotonyl-CoA. 3-Methylbutanoyl-CoA + FAD <=> 3-Methylcrotonyl-CoA + FADH2 (R04095, EC 1.3.8.7). Catalysed by acyl-CoA dehydrogenase: URS_0072, URS_0096, URS_2806, URS_2933.
(S)-2-Methylbutanoyl-CoA => 2-Methylbut-2-enoyl-CoA. (S)-2-Methylbutanoyl-CoA + Acceptor <=> 2-Methylbut-2-enoyl-CoA + Reduced acceptor (R03172, EC 1.3.8.7). Catalysed by acyl-CoA dehydrogenase: URS_0072, URS_0096, URS_2806, URS_2933.
2-Methylbut-2-enoyl-CoA => (2S,3S)-3-Hydroxy-2-methylbutanoyl-CoA. (2S,3S)-3-Hydroxy-2-methylbutanoyl-CoA <=> 2-Methylbut-2-enoyl-CoA + H2O (R04204, EC 4.2.1.17). Catalysed by enoyl-CoA hydratase: URS_2728; 3-hydroxyacyl-CoA dehydrogenase / enoyl-CoA hydratase / 3-hydroxybutyryl-CoA epimerase: URS_0486; 3-hydroxyacyl-CoA dehydrogenase / enoyl-CoA hydratase / 3-hydroxybutyryl-CoA epimerase / enoyl-CoA isomerase: URS_1387.
(2S,3S)-3-Hydroxy-2-methylbutanoyl-CoA <=> 2-Methylacetoacetyl-CoA. (2S,3S)-3-Hydroxy-2-methylbutanoyl-CoA + NAD+ <=> 2-Methylacetoacetyl-CoA + NADH + H+ (R04203, EC 1.1.1.35). Catalysed by 3-hydroxyacyl-CoA dehydrogenase / enoyl-CoA hydratase / 3-hydroxybutyryl-CoA epimerase: URS_0486; 3-hydroxyacyl-CoA dehydrogenase / enoyl-CoA hydratase / 3-hydroxybutyryl-CoA epimerase / enoyl-CoA isomerase: URS_1387.
2-Methylacetoacetyl-CoA => Propanoyl-CoA + Acetyl-CoA. Propanoyl-CoA + Acetyl-CoA <=> CoA + 2-Methylacetoacetyl-CoA (R00927, EC 2.3.1.16). Catalysed by acetyl-CoA acyltransferase: URS_1386.
Acetyl-CoA <=> Acetoacetyl-CoA. 2 Acetyl-CoA <=> CoA + Acetoacetyl-CoA (R00238, EC 2.3.1.16, 2.3.1.9). Catalysed by acetyl-CoA C-acetyltransferase: URS_0087, URS_0485, URS_1640, URS_2637; acetyl-CoA acyltransferase: URS_1386.
2-Methylpropanoyl-CoA => 2-Methylprop-2-enoyl-CoA. 2-Methylpropanoyl-CoA + Acceptor <=> 2-Methylprop-2-enoyl-CoA + Reduced acceptor (R02661, EC 1.3.8.7). Catalysed by acyl-CoA dehydrogenase: URS_0072, URS_0096, URS_2806, URS_2933.
2-Methylprop-2-enoyl-CoA => (S)-3-Hydroxyisobutyryl-CoA. 2-Methylprop-2-enoyl-CoA + H2O <=> (S)-3-Hydroxyisobutyryl-CoA (R04224, EC 4.2.1.17). Catalysed by enoyl-CoA hydratase: URS_2728; 3-hydroxyacyl-CoA dehydrogenase / enoyl-CoA hydratase / 3-hydroxybutyryl-CoA epimerase: URS_0486; 3-hydroxyacyl-CoA dehydrogenase / enoyl-CoA hydratase / 3-hydroxybutyryl-CoA epimerase / enoyl-CoA isomerase: URS_1387.
(S)-3-Hydroxyisobutyrate <=> (S)-Methylmalonate semialdehyde. (S)-3-Hydroxyisobutyrate + NAD+ <=> (S)-Methylmalonate semialdehyde + NADH + H+ (R05066, EC 1.1.1.31). Catalysed by 3-hydroxyisobutyrate dehydrogenase: URS_1161, URS_2982.
3-Methylcrotonyl-CoA <=> 3-Hydroxyisovaleryl-CoA. 3-Hydroxyisovaleryl-CoA <=> 3-Methylcrotonyl-CoA + H2O (R04137, EC 4.2.1.17). Catalysed by enoyl-CoA hydratase: URS_2728; 3-hydroxyacyl-CoA dehydrogenase / enoyl-CoA hydratase / 3-hydroxybutyryl-CoA epimerase: URS_0486; 3-hydroxyacyl-CoA dehydrogenase / enoyl-CoA hydratase / 3-hydroxybutyryl-CoA epimerase / enoyl-CoA isomerase: URS_1387.
Acetoacetate <=> Acetoacetyl-CoA. Succinyl-CoA + Acetoacetate <=> Succinate + Acetoacetyl-CoA (R00410, EC 2.8.3.5). Catalysed by 3-oxoacid CoA-transferase subunit A: URS_0084, URS_1257; 3-oxoacid CoA-transferase subunit B: URS_0085, URS_1258.
L-Valine <=> 3-Methyl-2-oxobutanoic acid. L-Valine + 2-Oxoglutarate <=> 3-Methyl-2-oxobutanoic acid + L-Glutamate (R01214, EC 2.6.1.42). Catalysed by branched-chain amino acid aminotransferase: URS_0308.
L-Isoleucine <=> (S)-3-Methyl-2-oxopentanoic acid. L-Isoleucine + 2-Oxoglutarate <=> (S)-3-Methyl-2-oxopentanoic acid + L-Glutamate (R02199, EC 2.6.1.42). Catalysed by branched-chain amino acid aminotransferase: URS_0308.
